Organism: Oryza barthii
Source: ObarthiiCyc enzyme list, placed on PMN pathways by enzyme name (computationally predicted pathway/genome database)

Reactions in order:
1. a tetrahydrofolate + n-1 H2O => 5,6,7,8-tetrahydrofolate + n-1 L-glutamate (EC 3.4.19.9)
   enzyme: Folatepolyglutamate(n), encoded by OBART05G22820
   follows step 2
2. a folylpolyglutamate(n) + L-glutamate + ATP => a folylpolyglutamate(n) + phosphate + ADP (EC 6.3.2.17)
   enzyme: Tetrahydrofolate synthase, encoded by OBART03G00840, OBART10G14920

Genes (3): OBART05G22820, OBART03G00840, OBART10G14920

The pathway described above is: folate polyglutamylation II

Identifier: PWY-2161B-PMN
Pathway class: Folate Biosynthesis
Linked pathways: tetrahydrofolate biosynthesis II

Summary (from the reference record of this pathway):
General background: Folates represent key compounds involved in one-carbon metabolism including the biosynthesis of methionine, purines, thymidylate and panthotenate [PMID 11337394]. In general, tetrahydrofolates have a γ-linked polyglutamyl tail with up to seven residues linked to the first glutamate which are subject to ongoing synthesis and turnover [PMID 11960743]. The polyglutamyl tail has been discussed as critical pre-condition for enzyme activity; whereas in contrast to that most carriers prefer monoglutamates [PMID 11310973] About the pathway: There are two enzymes involved in this pathway, the folylpolyglutamate synthase that catalyzes the conversion of folates to polyglutamates and the γ-glutamyl hydrolase (also referred to as pteroyl-γ-glutamyl hydrolase that catalyzes the opposite reaction. Both folypolylglutamate synthase and γ-glutamyl hydrolase exist in Arabidopsis as small gene families. Three cDNA's encoded for folylpolyglutamate synthetase activity (FPGS) but did not exhibit any dihydrofolate synthetase activity (DHFS). The FPGS in generating the polyglutamylated isoforms prevent the transport of unconjugated tetrahydrofolates and process their cell-compartment-dependent biosynthesis [PMID 11752472]. The γ-glutamyl hydrolase has been shown to exist in Arabidopsis in a small family of genes that are tandemly arranged on chromosome 1. Two out of those three genes encoding for the hydrolase have been recombinant expressed and partially characterized in E. coli. They differ in terms of their cleavage pattern indicating that they may complement each other in hydrolyzing the polyglutamyl tail in vivo [PMID 15961386]. It is also interesting to notice the finding that folate deglutamylation may occur extracellularly in plants although the physiological meaning remains to be determined [PMID 8912628].
